Organism: Metallosphaera hakonensis JCM 8857 = DSM 7519. Proteins placed by automatic annotation (unreviewed entries).

Member: sn-glycerol-1-phosphate dehydrogenase (EC 1.1.1.261). Genes: egsA (DFR87_06735, A0A2U9ITY5)
  sn-glycerol 1-phosphate + NAD(+) = dihydroxyacetone phosphate + NADH + H(+) [RHEA:21412]
  sn-glycerol 1-phosphate + NADP(+) = dihydroxyacetone phosphate + NADPH + H(+) [RHEA:21416]
Member: phosphoglycerol geranylgeranyltransferase (EC 2.5.1.41). Genes: DFR87_06930 (A0A2U9ITW1)
  sn-glycerol 1-phosphate + (2E,6E,10E)-geranylgeranyl diphosphate = sn-3-O-(geranylgeranyl)glycerol 1-phosphate + diphosphate [RHEA:23404]
Member: CDP-2,3-bis-(O-geranylgeranyl)-sn-glycerol synthase (EC 2.7.7.67). Genes: carS (DFR87_08285, A0A2U9IV21)
  2,3-bis-O-(geranylgeranyl)-sn-glycerol 1-phosphate + CTP + H(+) = CDP-2,3-bis-O-(geranylgeranyl)-sn-glycerol + diphosphate [RHEA:25690]

Pathway: glycerophospholipid metabolism (membrane lipid metabolism) in Metallosphaera hakonensis JCM 8857 = DSM 7519.
